panAsp_v1 (panAsp-GEM): Phenazine biosynthesis
Organism: Aspergillus oryzae
8 reactions.

1. OtherAsp_R11570
   oxygen + (1R,6R)-1,4,5,5a,6,9-Hexahydrophenazine-1,6-dicarboxylate <=> CO2 + hydrogen peroxide + (1R,10aS)-1,4,10,10a-Tetrahydrophenazine-1-carboxylate  (cytoplasm)
   Note: Added from OtherAsp via addRxnsAndMets()

2. OtherAsp_R11571
   (1R,10aS)-1,4,10,10a-Tetrahydrophenazine-1-carboxylate <=> (1R)-1,4,5,10-Tetrahydrophenazine-1-carboxylate  (cytoplasm)
   Note: Added from OtherAsp via addRxnsAndMets()

3. OtherAsp_R11572
   oxygen + (1R)-1,4,5,10-Tetrahydrophenazine-1-carboxylate <=> CO2 + hydrogen peroxide + 5,10-Dihydrophenazine  (cytoplasm)
   Note: Added from OtherAsp via addRxnsAndMets()

4. OtherAsp_R11573
   oxygen + 5,10-Dihydrophenazine <=> hydrogen peroxide + Phenazine  (cytoplasm)
   Note: Added from OtherAsp via addRxnsAndMets()

5. OtherAsp_R11574
   (5aS)-5,5a-Dihydrophenazine-1,6-dicarboxylate <=> 5,10-Dihydrophenazine-1,6-dicarboxylate  (cytoplasm)
   Note: Added from OtherAsp via addRxnsAndMets()

6. OtherAsp_R11575
   oxygen + 5,10-Dihydrophenazine-1,6-dicarboxylate <=> hydrogen peroxide + Phenazine-1,6-dicarboxylic acid  (cytoplasm)
   Note: Added from OtherAsp via addRxnsAndMets()

7. OtherAsp_R11576
   (10aS)-10,10a-Dihydrophenazine-1-carboxylate <=> 5,10-Dihydrophenazine-1-carboxylate  (cytoplasm)
   Note: Added from OtherAsp via addRxnsAndMets()

8. OtherAsp_R11577
   oxygen + 5,10-Dihydrophenazine-1-carboxylate <=> hydrogen peroxide + Phenazine-1-carboxylate  (cytoplasm)
   Note: Added from OtherAsp via addRxnsAndMets()